Lipoprotein biosynthesis (signal peptide cleavage) in Kitasatospora atroaurantiaca

Class: Protein modification. Proteins placed by automatic annotation (unreviewed entries).

Other members. Genes: lspA (FB465_1569, A0A561ELT6)
